Molybdopterin biosynthesis in Ottowia oryzae

Class: Cofactor biosynthesis. Proteins placed by automatic annotation (unreviewed entries).

Member: molybdopterin synthase (EC 2.8.1.12). Genes: C6570_08575 (A0A2S0MJK3)
  2 [molybdopterin-synthase sulfur-carrier protein]-C-terminal-Gly-aminoethanethioate + cyclic pyranopterin phosphate + H2O = molybdopterin + 2 [molybdopterin-synthase sulfur-carrier protein]-C-terminal Gly-Gly + 2 H(+) [RHEA:26333]
Member: molybdopterin adenylyltransferase (EC 2.7.7.75). Genes: C6570_09300 (A0A2S0MF60)
  molybdopterin + ATP + H(+) = adenylyl-molybdopterin + diphosphate [RHEA:31331]
Member: molybdopterin molybdotransferase (EC 2.10.1.1). Genes: C6570_08555 (A0A2S0MEF1), C6570_14490 (A0A2S0MKF7)
  adenylyl-molybdopterin + molybdate = Mo-molybdopterin + AMP + H(+) [RHEA:35047]
Member: GTP 3',8-cyclase (EC 4.1.99.22). Genes: moaA (C6570_14465, A0A2S0MK96)
  GTP + AH2 + S-adenosyl-L-methionine = (8S)-3',8-cyclo-7,8-dihydroguanosine 5'-triphosphate + 5'-deoxyadenosine + L-methionine + A + H(+) [RHEA:49576]
Member: cyclic pyranopterin monophosphate synthase (EC 4.6.1.17). Genes: moaC (C6570_03745, A0A2S0MC30)
  (8S)-3',8-cyclo-7,8-dihydroguanosine 5'-triphosphate = cyclic pyranopterin phosphate + diphosphate [RHEA:49580]
Other members. Genes: moaD (C6570_08560, A0A2S0MEL9)
